N(7)-methylguanine-tRNA biosynthesis in Paenibacillus uliginis N3/975

Class: tRNA modification. Proteins placed by automatic annotation (unreviewed entries).

Member: tRNA (guanine(46)-N(7))-methyltransferase (EC 2.1.1.33). Genes: trmB (SAMN05661091_1103, A0A1X7GUA9)
  guanosine(46) in tRNA + S-adenosyl-L-methionine = N(7)-methylguanosine(46) in tRNA + S-adenosyl-L-homocysteine [RHEA:42708]
